Organism: Eucalyptus grandis
Source: MapMan bin assignment (MapMan 3, Phytozome 201)

Genes assigned to this bin (5):
- EUGRSUZ_L02999
- LOC104436339 (40S ribosomal protein S3-3)
- LOC104436434 (40S ribosomal protein S3-3)
- LOC104438149 (40S ribosomal protein S3-3)
- XM_030632928.1

MapMan bin: protein > synthesis > ribosomal protein > eukaryotic > 40S subunit > S3
Identifier: 29.2.1.2.1.3
Parent bin: protein > synthesis > ribosomal protein > eukaryotic > 40S subunit
